IMP biosynthesis via de novo pathway in Marivibrio halodurans

Class: Purine metabolism. Proteins placed by automatic annotation (unreviewed entries).

Sub-pathway: IMP from 5-formamido-1-(5-phospho-D-ribosyl)imidazole-4-carboxamide
Step 1 of 1: IMP cyclohydrolase (EC 3.5.4.10); phosphoribosylaminoimidazolecarboxamide formyltransferase (EC 2.1.2.3). Genes: purH (KAJ83_13905, A0A8J7V4V9)
  IMP + H2O = 5-formamido-1-(5-phospho-D-ribosyl)imidazole-4-carboxamide [RHEA:18445]
  (6R)-10-formyltetrahydrofolate + 5-amino-1-(5-phospho-beta-D-ribosyl)imidazole-4-carboxamide = 5-formamido-1-(5-phospho-D-ribosyl)imidazole-4-carboxamide + (6S)-5,6,7,8-tetrahydrofolate [RHEA:22192]

Sub-pathway: N(1)-(5-phospho-D-ribosyl)glycinamide from 5-phospho-alpha-D-ribose 1-diphosphate
Step 1 of 2: amidophosphoribosyltransferase (EC 2.4.2.14). Genes: purF (KAJ83_02735, A0A8J7S3B6)
  5-phospho-beta-D-ribosylamine + L-glutamate + diphosphate = 5-phospho-alpha-D-ribose 1-diphosphate + L-glutamine + H2O [RHEA:14905]
Step 2 of 2: phosphoribosylamine--glycine ligase (EC 6.3.4.13). Genes: purD (KAJ83_17930, A0A8J7V5G8)
  5-phospho-beta-D-ribosylamine + glycine + ATP = N(1)-(5-phospho-beta-D-ribosyl)glycinamide + ADP + phosphate + H(+) [RHEA:17453]

Sub-pathway: N(2)-formyl-N(1)-(5-phospho-D-ribosyl)glycinamide from N(1)-(5-phospho-D-ribosyl)glycinamide (10-formyl THF route)
Step 1 of 1: phosphoribosylglycinamide formyltransferase 1 (EC 2.1.2.2). Genes: purN (KAJ83_03850, A0A8J7V2U3)
  N(1)-(5-phospho-beta-D-ribosyl)glycinamide + (6R)-10-formyltetrahydrofolate = N(2)-formyl-N(1)-(5-phospho-beta-D-ribosyl)glycinamide + (6S)-5,6,7,8-tetrahydrofolate + H(+) [RHEA:15053]

Sub-pathway: 5-amino-1-(5-phospho-D-ribosyl)imidazole from N(2)-formyl-N(1)-(5-phospho-D-ribosyl)glycinamide
Step 1 of 2: phosphoribosylformylglycinamidine synthase (EC 6.3.5.3). Genes: purS (KAJ83_11595, A0A8J7S2U9), purL (KAJ83_11615, A0A8J7SMW5)
  N(2)-formyl-N(1)-(5-phospho-beta-D-ribosyl)glycinamide + L-glutamine + ATP + H2O = 2-formamido-N(1)-(5-O-phospho-beta-D-ribosyl)acetamidine + L-glutamate + ADP + phosphate + H(+) [RHEA:17129]
Step 1 of 2: phosphoribosylformylglycinamidine synthase (EC 6.3.5.3); glutaminase (EC 3.5.1.2). Genes: purQ (KAJ83_11590, A0A8J7S308)
  N(2)-formyl-N(1)-(5-phospho-beta-D-ribosyl)glycinamide + L-glutamine + ATP + H2O = 2-formamido-N(1)-(5-O-phospho-beta-D-ribosyl)acetamidine + L-glutamate + ADP + phosphate + H(+) [RHEA:17129]
  L-glutamine + H2O = L-glutamate + NH4(+) [RHEA:15889]
Step 2 of 2: phosphoribosylformylglycinamidine cyclo-ligase (EC 6.3.3.1). Genes: purM (KAJ83_03845, A0A8J7SKC5)
  2-formamido-N(1)-(5-O-phospho-beta-D-ribosyl)acetamidine + ATP = 5-amino-1-(5-phospho-beta-D-ribosyl)imidazole + ADP + phosphate + H(+) [RHEA:23032]

Sub-pathway: 5-amino-1-(5-phospho-D-ribosyl)imidazole-4-carboxylate from 5-amino-1-(5-phospho-D-ribosyl)imidazole (N5-CAIR route)
Step 1 of 2: 5-(carboxyamino)imidazole ribonucleotide synthase (EC 6.3.4.18). Genes: purK (KAJ83_08475, A0A8J7V0Q8)
  5-amino-1-(5-phospho-beta-D-ribosyl)imidazole + hydrogencarbonate + ATP = 5-carboxyamino-1-(5-phospho-D-ribosyl)imidazole + ADP + phosphate + 2 H(+) [RHEA:19317]
Step 2 of 2: 5-(carboxyamino)imidazole ribonucleotide mutase (EC 5.4.99.18). Genes: purE (KAJ83_08470, A0A8J7V263)
  5-carboxyamino-1-(5-phospho-D-ribosyl)imidazole + H(+) = 5-amino-1-(5-phospho-D-ribosyl)imidazole-4-carboxylate [RHEA:13193]

Sub-pathway: 5-amino-1-(5-phospho-D-ribosyl)imidazole-4-carboxamide from 5-amino-1-(5-phospho-D-ribosyl)imidazole-4-carboxylate
Step 1 of 2: phosphoribosylaminoimidazolesuccinocarboxamide synthase (EC 6.3.2.6). Genes: purC (KAJ83_03920, A0A8J7SKD6)
  5-amino-1-(5-phospho-D-ribosyl)imidazole-4-carboxylate + L-aspartate + ATP = (2S)-2-[5-amino-1-(5-phospho-beta-D-ribosyl)imidazole-4-carboxamido]succinate + ADP + phosphate + 2 H(+) [RHEA:22628]
Step 2 of 2: adenylosuccinate lyase (EC 4.3.2.2). Genes: KAJ83_11610 (A0A8J7RZN6)
  N(6)-(1,2-dicarboxyethyl)-AMP = fumarate + AMP [RHEA:16853]
  (2S)-2-[5-amino-1-(5-phospho-beta-D-ribosyl)imidazole-4-carboxamido]succinate = 5-amino-1-(5-phospho-beta-D-ribosyl)imidazole-4-carboxamide + fumarate [RHEA:23920]
